# Coenzyme metabolism > coenzyme A biosynthesis > pantothenate biosynthesis > pantoate:beta-alanine ligase

Organism: Oryza alta
Source: MapMan bin assignment (PLAZA 5.0)

Genes assigned to this bin (1):
- GWHGAZTO027635

Identifier: 7.4.1.2
Parent bin: Coenzyme metabolism > coenzyme A biosynthesis > pantothenate biosynthesis
